RNA processing > RNA homeostasis > Exosome complex > associated co-factor activities > SUPERKILLER (SKI) regulation complex > RNA helicase component SKI2
Arabidopsis thaliana, MapMan bin assignment (MapMan store resource 532)

Identifier: 16.4.2.2.6.1
Parent bin: RNA processing > RNA homeostasis > Exosome complex > associated co-factor activities > SUPERKILLER (SKI) regulation complex

Genes assigned to this bin (1):
- AT3G46960 (RNA helicase, ATP-dependent, SK12/DOB1 protein)
